L-valine biosynthesis in Bacillus safensis

Class: Amino-acid biosynthesis. Proteins placed by automatic annotation (unreviewed entries).

Sub-pathway: L-valine from pyruvate
Step 1 of 4: acetolactate synthase (EC 2.2.1.6). Genes: ilvH (FX981_02818, W8QQ75), ilvB_2 (FX981_02817, A0A5C0WK13)
  2 pyruvate + H(+) = (2S)-2-acetolactate + CO2 [RHEA:25249]
Step 2 of 4: ketol-acid reductoisomerase (NADP(+)) (EC 1.1.1.86); ketol-acid reductoisomerase [NAD(P)(+)] (EC 1.1.1.383). Genes: ilvC (FX981_02819, A0A0M2EKH2)
  (2R)-2,3-dihydroxy-3-methylbutanoate + NADP(+) = (2S)-2-acetolactate + NADPH + H(+) [RHEA:22068]
  (2R,3R)-2,3-dihydroxy-3-methylpentanoate + NADP(+) = (S)-2-ethyl-2-hydroxy-3-oxobutanoate + NADPH + H(+) [RHEA:13493]
Step 3 of 4: dihydroxy-acid dehydratase (EC 4.2.1.9). Genes: ilvD (FX981_03364, A0A0M2EF59)
  (2R,3R)-2,3-dihydroxy-3-methylpentanoate = (S)-3-methyl-2-oxopentanoate + H2O [RHEA:27694]
  (2R)-2,3-dihydroxy-3-methylbutanoate = 3-methyl-2-oxobutanoate + H2O [RHEA:24809]
Step 4 of 4: branched-chain-amino-acid transaminase (EC 2.6.1.42). Genes: ilvE (FX981_02816, A0A0M2EJM4), ilvK (FX981_01782, A0A5C0WFS8)
  L-leucine + 2-oxoglutarate = 4-methyl-2-oxopentanoate + L-glutamate [RHEA:18321]
  L-valine + 2-oxoglutarate = 3-methyl-2-oxobutanoate + L-glutamate [RHEA:24813]
  L-isoleucine + 2-oxoglutarate = (S)-3-methyl-2-oxopentanoate + L-glutamate [RHEA:24801]
